Thiamine diphosphate biosynthesis in Nakamurella panacisegetis

Class: Cofactor biosynthesis. Proteins placed by automatic annotation (unreviewed entries).

Sub-pathway: 4-amino-2-methyl-5-diphosphomethylpyrimidine from 5-amino-1-(5-phospho-D-ribosyl)imidazole
Step 2 of 3: hydroxymethylpyrimidine kinase (EC 2.7.1.49); phosphooxymethylpyrimidine kinase (EC 2.7.4.7). Genes: SAMN04515671_2102 (A0A1H0MU86)
  4-amino-5-hydroxymethyl-2-methylpyrimidine + ATP = 4-amino-2-methyl-5-(phosphooxymethyl)pyrimidine + ADP + H(+) [RHEA:23096]
  4-amino-2-methyl-5-(phosphooxymethyl)pyrimidine + ATP = 4-amino-2-methyl-5-(diphosphooxymethyl)pyrimidine + ADP [RHEA:19893]

Sub-pathway: 4-methyl-5-(2-phosphoethyl)-thiazole from 5-(2-hydroxyethyl)-4-methylthiazole
Step 1 of 1: hydroxyethylthiazole kinase (EC 2.7.1.50). Genes: thiM (SAMN04515671_2100, A0A1H0MU09)
  5-(2-hydroxyethyl)-4-methylthiazole + ATP = 4-methyl-5-(2-phosphooxyethyl)-thiazole + ADP + H(+) [RHEA:24212]

Sub-pathway: thiamine phosphate from 4-amino-2-methyl-5-diphosphomethylpyrimidine and 4-methyl-5-(2-phosphoethyl)-thiazole
Step 1 of 1: thiamine phosphate synthase (EC 2.5.1.3). Genes: thiE (SAMN04515671_2327, A0A1H0NDW2)
  2-(2-carboxy-4-methylthiazol-5-yl)ethyl phosphate + 4-amino-2-methyl-5-(diphosphooxymethyl)pyrimidine + 2 H(+) = thiamine phosphate + CO2 + diphosphate [RHEA:47848]
  4-methyl-5-(2-phosphooxyethyl)-thiazole + 4-amino-2-methyl-5-(diphosphooxymethyl)pyrimidine + H(+) = thiamine phosphate + diphosphate [RHEA:22328]
  2-[(2R,5Z)-2-carboxy-4-methylthiazol-5(2H)-ylidene]ethyl phosphate + 4-amino-2-methyl-5-(diphosphooxymethyl)pyrimidine + 2 H(+) = thiamine phosphate + CO2 + diphosphate [RHEA:47844]
Step 1 of 1: thiamine phosphate synthase (EC 2.5.1.3). Genes: thiE (SAMN04515671_2101, A0A1H0MUC6)
  2-(2-carboxy-4-methylthiazol-5-yl)ethyl phosphate + 4-amino-2-methyl-5-(diphosphooxymethyl)pyrimidine + 2 H(+) = thiamine phosphate + CO2 + diphosphate [RHEA:47848]
  2-[(2R,5Z)-2-carboxy-4-methylthiazol-5(2H)-ylidene]ethyl phosphate + 4-amino-2-methyl-5-(diphosphooxymethyl)pyrimidine + 2 H(+) = thiamine phosphate + CO2 + diphosphate [RHEA:47844]
  4-methyl-5-(2-phosphooxyethyl)-thiazole + 4-amino-2-methyl-5-(diphosphooxymethyl)pyrimidine + H(+) = thiamine phosphate + diphosphate [RHEA:22328]

Sub-pathway: thiamine diphosphate from thiamine phosphate
Step 1 of 1: thiamine-phosphate kinase (EC 2.7.4.16). Genes: thiL (SAMN04515671_0240, A0A1H0HX39)
  thiamine phosphate + ATP = thiamine diphosphate + ADP [RHEA:15913]

Not placed at a step:
Member: glycine oxidase (EC 1.4.3.19). Genes: SAMN04515671_2328 (A0A1H0NEV4)
  glycine + O2 + H2O = glyoxylate + H2O2 + NH4(+) [RHEA:11532]
Member: phosphomethylpyrimidine synthase (EC 4.1.99.17). Genes: thiC (SAMN04515671_3580, A0A1H0RHK2)
  5-amino-1-(5-phospho-beta-D-ribosyl)imidazole + S-adenosyl-L-methionine = 4-amino-2-methyl-5-(phosphooxymethyl)pyrimidine + CO + 5'-deoxyadenosine + formate + L-methionine + 3 H(+) [RHEA:24840]
Member: thiazole synthase (EC 2.8.1.10). Genes: thiG (SAMN04515671_2330, A0A1H0NE54), thiG (SAMN04515671_3579, A0A1H0RJF4)
  [ThiS sulfur-carrier protein]-C-terminal-Gly-aminoethanethioate + 2-iminoacetate + 1-deoxy-D-xylulose 5-phosphate = [ThiS sulfur-carrier protein]-C-terminal Gly-Gly + 2-[(2R,5Z)-2-carboxy-4-methylthiazol-5(2H)-ylidene]ethyl phosphate + 2 H2O + H(+) [RHEA:26297]
